MapMan bin: Nutrient uptake > phosphorus assimilation > phosphate signalling > regulatory protein (SPX)
Species: Ananas comosus
Database: MapMan bin assignment (PLAZA 5.0)
Identifier: 25.3.1.2
Parent bin: Nutrient uptake > phosphorus assimilation > phosphate signalling

Genes assigned to this bin (4):
Aco003983, LOC109716302, LOC109719300, LOC109719439
